A KEGG organism pathway
Organism: Pandoraea faecigallinarum (Prokaryotes > Bacteria > Betaproteobacteria > Pandoraea)
Genes are placed on KEGG's reference pathway by orthology. The organism may not use every step.

[Reactions]
- Daidzin => Daidzein. Daidzin + H2O <=> Daidzein + beta-D-Glucose (R13051, EC 3.2.1.21). Catalysed by beta-glucosidase: AB870_14995.
- Genistin => Genistein. Genistin + H2O <=> Genistein + beta-D-Glucose (R13052, EC 3.2.1.21). Catalysed by beta-glucosidase: AB870_14995.
- Isoquercitrin => Quercetin. Isoquercitrin + H2O <=> Quercetin + beta-D-Glucose (R13065, EC 3.2.1.21). Catalysed by beta-glucosidase: AB870_14995.
- Naringenin 7-O-beta-D-glucoside => Naringenin. Naringenin 7-O-beta-D-glucoside + H2O <=> Naringenin + beta-D-Glucose (R13081, EC 3.2.1.21). Catalysed by beta-glucosidase: AB870_14995.

The pathway described above: Degradation of flavonoids - Pandoraea faecigallinarum
KEGG pathway pfg00946
Class: Metabolism > Biosynthesis of other secondary metabolites
